Pyrimidine catabolism in Lachnospiraceae nov ERR1022436
Subsystem of AGORA2 Lachnospiraceae nov ERR1022436, a genome-scale metabolic model of Lachnospiraceae nov ERR1022436, version 2.01. It holds 6 reactions and 8 genes.
Reactions are grouped by the subsystem they have in other AGORA2 strains.

1. Cytidine Deaminase, EC 3.5.4.5
   Cytidine + H2O + H+ → Ammonium + Uridine  (cytoplasm)
   Genes: ERR1022436.contigs.RAST.CDS.254 or ERR1022436.contigs.RAST.CDS.2755

2. Pyrimidine-Nucleoside Phosphorylase (Uracil), EC 2.4.2.2, 2.4.2.3
   phosphate + Uridine ⇌ alpha-D-Ribose 1-phosphate + uracil  (cytoplasm)
   Genes: ERR1022436.contigs.RAST.CDS.2861

3. DCMP Deaminase, EC 3.5.4.12
   dCMP + H2O + H+ ⇌ dUMP + Ammonium  (cytoplasm)
   Genes: ERR1022436.contigs.RAST.CDS.323

4. Deoxycytidine Deaminase, EC 3.5.4.5
   Deoxycytidine + H2O + H+ → Deoxyuridine + Ammonium  (cytoplasm)
   Genes: ERR1022436.contigs.RAST.CDS.254 or ERR1022436.contigs.RAST.CDS.2755

5. DUTP Diphosphatase, EC 3.6.1.-, 3.6.1.23, 3.6.1.9
   dUTP + H2O → dUMP + H+ + Diphosphate  (cytoplasm)
   Genes: ERR1022436.contigs.RAST.CDS.3287 or ERR1022436.contigs.RAST.CDS.248 or ERR1022436.contigs.RAST.CDS.2905

6. P1,P4-Bis(5-nucleosyl)-tetraphosphate nucleotidohydrolase, EC 3.6.1.17
   H2O + P1,P4-Bis(5-uridyl) tetraphosphate; UppppU ⇌ 2 H+ + UMP + UTP  (cytoplasm)
   Genes: ERR1022436.contigs.RAST.CDS.3363